L-homocysteine biosynthesis in Aurantibacter aestuarii

Class: Amino-acid biosynthesis. Proteins placed by automatic annotation (unreviewed entries).

Sub-pathway: L-homocysteine from S-adenosyl-L-homocysteine
Step 1 of 1: adenosylhomocysteinase (EC 3.13.2.1). Genes: ahcY (C7H52_02000, A0A2T1NCA1)
  S-adenosyl-L-homocysteine + H2O = L-homocysteine + adenosine [RHEA:21708]
